S-adenosyl-L-methionine biosynthesis in Candidatus Thiodiazotropha endoloripes

Class: Amino-acid biosynthesis. Proteins placed by automatic annotation (unreviewed entries).

Sub-pathway: S-adenosyl-L-methionine from L-methionine
Step 1 of 1: methionine adenosyltransferase (EC 2.5.1.6). Genes: metK (A3196_18580, A0A1E2UIV8)
  L-methionine + ATP + H2O = S-adenosyl-L-methionine + phosphate + diphosphate [RHEA:21080]
